Organism: Rhodophyticola CCM32, genome GCF_004751985.1 (Alphaproteobacteria); 21 of 26 orthologous groups of one pathway present.

- AlaS, Alanyl-tRNA synthetase (COG0013; EC 6.1.1.7): E2K80_RS06310 (WP_135373787.1, 886 aa)
- ArgS, Arginyl-tRNA synthetase (COG0018; EC 6.1.1.19): E2K80_RS03305 (WP_135372749.1, 581 aa)
- AspS, Aspartyl-tRNA synthetase (COG0173; EC 6.1.1.12): E2K80_RS10435 (WP_135374957.1, 616 aa)
- CysS, Cysteinyl-tRNA synthetase (COG0215; EC 6.1.1.16): E2K80_RS07670 (WP_135374259.1, 485 aa)
- GatA, Asp-tRNAAsn/Glu-tRNAGln amidotransferase A subunit or related amidase (COG0154; EC 6.3.5.7): E2K80_RS10500 (WP_135374968.1, 494 aa), E2K80_RS14865 (WP_135375701.1, 442 aa), E2K80_RS18340 (WP_135376304.1, 551 aa)
- GatB, Asp-tRNAAsn/Glu-tRNAGln amidotransferase B subunit (COG0064): E2K80_RS02580 (WP_135372475.1, 503 aa)
- GatC, Asp-tRNAAsn/Glu-tRNAGln amidotransferase C subunit (COG0721): E2K80_RS10495 (WP_135374967.1, 95 aa)
- GlyS, Glycyl-tRNA synthetase beta subunit (COG0751; EC 6.1.1.14): E2K80_RS09500 (WP_135374795.1, 702 aa)
- GlyQ, Glycyl-tRNA synthetase alpha subunit (COG0752; EC 6.1.1.14): E2K80_RS09510 (WP_135374797.1, 315 aa)
- HisS, Histidyl-tRNA synthetase (COG0124; EC 6.1.1.21): E2K80_RS05070 (WP_135373366.1, 493 aa)
- IleS, Isoleucyl-tRNA synthetase (COG0060; EC 6.1.1.5): E2K80_RS09005 (WP_135374711.1, 989 aa)
- LysS, Lysyl-tRNA synthetase (class I) (COG1384; EC 6.1.1.6): E2K80_RS14120 (WP_135375582.1, 529 aa)
- MetG, Methionyl-tRNA synthetase (COG0143; EC 6.1.1.10): E2K80_RS18710 (WP_135376366.1, 569 aa)
- PheS, Phenylalanyl-tRNA synthetase alpha subunit (COG0016; EC 6.1.1.20): E2K80_RS16635 (WP_135376664.1, 354 aa)
- PheT, Phenylalanyl-tRNA synthetase beta subunit (COG0072; EC 6.1.1.20): E2K80_RS16640 (WP_135376016.1, 802 aa)
- ProS, Prolyl-tRNA synthetase (COG0442; EC 6.1.1.15): E2K80_RS05140 (WP_135373388.1, 465 aa)
- SerS, Seryl-tRNA synthetase (COG0172; EC 6.1.1.11): E2K80_RS01440 (WP_135372078.1, 430 aa)
- TrpS, Tryptophanyl-tRNA synthetase (COG0180; EC 6.1.1.2): E2K80_RS01835 (WP_135372210.1, 340 aa)
- TyrS, Tyrosyl-tRNA synthetase (COG0162; EC 6.1.1.1): E2K80_RS08390 (WP_135374478.1, 416 aa)
- ThrS, Threonyl-tRNA synthetase (COG0441; EC 6.1.1.3): E2K80_RS01540 (WP_135372110.1, 648 aa)
- ValS, Valyl-tRNA synthetase (COG0525; EC 6.1.1.9): E2K80_RS08975 (WP_135374701.1, 962 aa)
Not found in this genome: AsnS (COG0017), GRS1 (COG0423), LeuS (COG0495), LysU (COG1190), SepRS (COG2024)

Pathway or system: Aminoacyl-tRNA synthetases.
